Gemmobacter-aquarius (paromita98/RECONSTRUCTION-OF-GENOME-SCALE-METABOLIC-MODEL): PWY-8187
Organism: Paragemmobacter aquarius
9 reactions and 2 genes.

reaction | equation | compartment | EC | gene rule | PMID
L-Ornithine:2-oxo-acid aminotransferase | 2-Oxoglutarate + Ornithine <=> L-Glutamate + L-Glutamate5-semialdehyde | cytosol | 2.6.1.13 | NZ_CP028918_1_2462265_2463521 | -
L-glutamate 5-semialdehyde dehydratase (spontaneous) | L-Glutamate5-semialdehyde => H2O + H+ + 1-Pyrroline-5-carboxylate | cytosol | - | - | -
L-Proline:NAD+ 5-oxidoreductase | 2 H+ + NADH + 1-Pyrroline-5-carboxylate => NAD + L-Proline | cytosol | 1.5.1.2 | - | -
proline oxidase | L-Proline + Ubiquinone-8 => H+ + 1-Pyrroline-5-carboxylate + Ubiquinol-8 | cytosol | 1.5.5.2 | NZ_CP028918_1_2481085_2477912 | -
L-Proline:NADP+ 5-oxidoreductase | 2 H+ + NADPH + 1-Pyrroline-5-carboxylate => NADP + L-Proline | cytosol | 1.5.1.2 | - | -
L-ornithine:2-oxoglutarate aminotransferase | 2-Oxoglutarate + Ornithine => H2O + H+ + L-Glutamate + 3,4-Dihydro-2H-Pyrrole-2-carboxylate | cytosol | 2.6.1.13 | NZ_CP028918_1_2462265_2463521 | -
Carbamoyl-phosphate:L-ornithine carbamoyltransferase | Carbamoylphosphate + Ornithine => Phosphate + H+ + Citrulline | cytosol | 2.1.3.3 | - | -
trans-4-Hydroxy-L-proline:NAD+ 5-oxidoreductase | NAD + trans-4-Hydroxy-L-proline => 2 H+ + NADH + 3-Hydroxy-L-1-pyrroline-5-carboxylate | cytosol | 1.5.1.2 | - | -
trans-4-Hydroxy-L-proline:NADP+ 5-oxidoreductase | NADP + trans-4-Hydroxy-L-proline => 2 H+ + NADPH + 3-Hydroxy-L-1-pyrroline-5-carboxylate | cytosol | 1.5.1.2 | - | -